Reactions with no subsystem in Thioalkalivibrio thiocyanoxidans ARh2
Subsystem of EMBL GEMs Thioalkalivibrio thiocyanoxidans ARh2, a genome-scale metabolic model of Thioalkalivibrio thiocyanoxidans ARh2. It holds 5 reactions and 4 genes.

1. Cysteine lyase (nadph) (CYSLY3)
   L-Cysteine + H+ + NADPH => L-Alanine + Hydrogen sulfide + NADP+  (cytosol)
   Genes: WP_018864293.1

2. Biomass reaction (Growth)
   0.000215957 10-Formyltetrahydrofolate + 0.497466 L-Alanine + 0.000215957 S-Adenosyl-L-methionine + 0.286451 L-Arginine + 0.233442 L-Asparagine + 0.233442 L-Aspartate + 52.4155 ATP + 0.00504062 Calcium + 0.00504062 Chloride + 0.000557809 CoA + 9.68419e-05 Co2+ + 0.129292 CTP + 0.000686609 Cu2+ + 0.0886878 L-Cysteine + 0.0253397 DATP + 0.0261638 DCTP + 0.0261638 DGTP + 0.0253397 DTTP + 0.000215957 FAD + 0.00650293 Fe2+ + 0.00756142 Fe3+ + 0.254849 L-Glutamine + 0.254849 L-Glutamate + 0.59329 Glycine + 0.208303 GTP + 47.0666 H2O + 0.0917461 L-Histidine + 0.281354 L-Isoleucine + 0.189029 Potassium + 0.436303 L-Leucine + 0.332324 L-Lysine + 0.148832 L-Methionine + 0.00840103 Magnesium + 0.000215957 5,10-Methylenetetrahydrofolate + 0.000669178 Mn2+ + 9.68419e-05 Menaquinol 8 + 0.00177318 NAD+ + 0.000432883 NADP+ + 0.179414 L-Phenylalanine + 0.214074 L-Proline + 0.000215957 Pyridoxal 5'-phosphate + 0.000215957 Riboflavin + 0.208977 L-Serine + 0.004201 Sulfate + 0.000215957 5,6,7,8-Tetrahydrofolate + 0.000215957 Thiamine diphosphate + 0.245675 L-Threonine + 0.0550478 L-Tryptophan + 0.133541 L-Tyrosine + 0.0968419 Undecaprenyl-diphospho-N-acetylmuramoyl-(N-acetylglucosamine)-L-ala-D-glu-meso-2,6-diaminopimeloyl-D-ala-D-ala + 0.139553 UTP + 0.409798 L-Valine + 0.000330231 Zinc => 52.2462 ADP + 52.2462 H+ + 52.242 Phosphate + 0.749462 Diphosphate  (cytosol)

3. CYSS2, EC 2.5.1.47
   O-Acetyl-L-serine + Thiosulfate => Acetate + S-Sulfo-L-cysteine  (cytosol)
   Genes: WP_018864867.1

4. Glutaredoxin reductase (GRXR), EC 1.8.4.2
   Glutaredoxin (oxidized) + 2 Reduced glutathione => Glutaredoxin (reduced) + Oxidized glutathione  (cytosol)
   Genes: WP_019624715.1 or WP_019624911.1

5. Nicotinate phosphoribosyltransferase (NCTPPRT)
   Nicotinate D-ribonucleotide + Diphosphate <=> H+ + Nicotinate + 5-Phospho-alpha-D-ribose 1-diphosphate  (cytosol)